D-ribose degradation in Thalassospira lohafexi

Class: Carbohydrate metabolism. Proteins placed by automatic annotation (unreviewed entries).

Sub-pathway: D-ribose 5-phosphate from beta-D-ribopyranose
Step 2 of 2: ribokinase (EC 2.7.1.15). Genes: rbsK (COO92_00450, A0A2N3LAK2)
  D-ribose + ATP = D-ribose 5-phosphate + ADP + H(+) [RHEA:13697]
